One subsystem of AGORA2 Coprobacillus cateniformis D6, a genome-scale metabolic model of Coprobacillus cateniformis D6, version 2.01: 5 reactions.

reaction | equation | compartment | EC | gene rule | PMID
Cobinamide adenyltransferase | ATP + Cobinamide + proton ⇌ Adenosyl cobinamide + triphosphate(5-) | cytosol | 2.5.1.17 | - | -
Adenosyl cobinamide kinase | Adenosyl cobinamide + ATP → Adenosyl cobinamide phosphate + ADP + proton | cytosol | 2.7.1.156 | - | -
Adenosyl cobinamide phosphate guanyltransferase | Adenosyl cobinamide phosphate + GTP + proton → Adenosine-GDP-cobinamide + Diphosphate | cytosol | 2.7.1.156 | - | -
Adenosylcobalamin 5-phosphate synthase | Adenosine-GDP-cobinamide + N1-(alpha-D-ribosyl)-5,6-dimethylbenzimidazole → Adenosylcobalamin + GMP + proton | cytosol | 3.1.3.73 | - | -
alpha-ribazole 5-phosphate phosphatase | N1-(5-Phospho-alpha-D-ribosyl)-5,6-dimethylbenzimidazole + Water → hydrogenphosphate + N1-(alpha-D-ribosyl)-5,6-dimethylbenzimidazole | cytosol | 3.1.3.- | - | -

Subsystem: Vitamin B12 metabolism